EMBL GEMs Corynebacterium glutamicum ATCC 13032: Reactions with no subsystem
Organism: Corynebacterium glutamicum ATCC 13032
13 reactions and 7 genes.

1. Alcohol dehydrogenase (propanol) (ALCD3), EC 1.1.1.202
   NAD+ + 1-Propanol <=> H+ + NADH + Propanal  (cytosol)
   Genes: NP_602249.1

2. Acetaldehyde:ferredoxin oxidoreductase (AOR_CL)
   Acetaldehyde + H2O + Ferredoxin (oxidized form 4:2) => Acetate + 3 H+ + Ferredoxin (reduced form 4:2)  (cytosol)

3. Arsenate reductase (thioredoxin) (ASR2), EC 1.20.4.4
   Arsenate + Reduced thioredoxin => Arsenite + H2O + Oxidized thioredoxin  (cytosol)
   Genes: NP_600728.1

4. Acetohydroxy acid isomeroreductase (KARA1i), EC 1.1.1.86
   (S)-2-Acetolactate + H+ + NADPH => (R)-2,3-Dihydroxy-3-methylbutanoate + NADP+  (cytosol)
   Genes: NP_600495.1

5. 3-ketoacyl-CoA thiolase (KAT3), EC 2.3.1.9
   3-Oxooctanoyl-CoA + CoA => Acetyl-CoA + Hexanoyl-CoA (n-C6:0CoA)  (cytosol)

6. KDOCT, EC 2.7.7.38
   CTP + 3-Deoxy-D-manno-2-octulosonate => CMP-3-deoxy-D-manno-octulosonate + Diphosphate  (cytosol)

7. Nicotinate phosphoribosyltransferase (NCTPPRT)
   Nicotinate D-ribonucleotide + Diphosphate <=> H+ + Nicotinate + 5-Phospho-alpha-D-ribose 1-diphosphate  (cytosol)
   Genes: NP_601719.1

8. Phosphoglycerate mutase (PGM_1), EC 5.4.2.12
   3-Phospho-D-glycerate <=> D-Glycerate 2-phosphate  (cytosol)
   Genes: NP_601551.1

9. PPGKr, EC 3.1.3.9
   D-Glucose 6-phosphate + H2O => D-Glucose + Phosphate  (cytosol)
   Genes: NP_601116.1

10. SCYSSL (SCYSSL_1)
   2 Reduced glutathione + S-Sulfo-L-cysteine <=> L-Cysteine + Oxidized glutathione + H+ + Sulfite  (cytosol)

11. O succinylhomoserine lyase  L cysteine (SHSL1_1)
   L-Cysteine + O-Succinyl-L-homoserine => H+ + Succinate + L Cystathionine  (cytosol)

12. Cystathionine g lyase (CYSTGL_1)
   H2O + L Cystathionine => 2-Oxobutanoate + L-Cysteine + Ammonium  (cytosol)
   Genes: NP_601979.2

13. Biomass reaction (Growth)
   0.000215957 10-Formyltetrahydrofolate + 0.497466 L-Alanine + 0.000215957 S-Adenosyl-L-methionine + 0.286451 L-Arginine + 0.233442 L-Asparagine + 0.233442 L-Aspartate + 52.4155 ATP + 0.00504062 Calcium + 0.00504062 Chloride + 0.000557809 CoA + 9.68419e-05 Co2+ + 0.129292 CTP + 0.000686609 Cu2+ + 0.0886878 L-Cysteine + 0.0253397 DATP + 0.0261638 DCTP + 0.0261638 DGTP + 0.0253397 DTTP + 0.000215957 FAD + 0.00650293 Fe2+ + 0.00756142 Fe3+ + 0.254849 L-Glutamine + 0.254849 L-Glutamate + 0.59329 Glycine + 0.208303 GTP + 47.0666 H2O + 0.0917461 L-Histidine + 0.281354 L-Isoleucine + 0.189029 Potassium + 0.436303 L-Leucine + 0.332324 L-Lysine + 0.148832 L-Methionine + 0.00840103 Magnesium + 0.000215957 5,10-Methylenetetrahydrofolate + 0.000669178 Mn2+ + 9.68419e-05 Menaquinol 8 + 0.00177318 NAD+ + 0.000432883 NADP+ + 0.179414 L-Phenylalanine + 0.214074 L-Proline + 0.000215957 Pyridoxal 5'-phosphate + 0.000215957 Riboflavin + 0.208977 L-Serine + 0.004201 Sulfate + 0.000215957 5,6,7,8-Tetrahydrofolate + 0.000215957 Thiamine diphosphate + 0.245675 L-Threonine + 0.0550478 L-Tryptophan + 0.133541 L-Tyrosine + 0.0968419 Undecaprenyl-diphospho-N-acetylmuramoyl-(N-acetylglucosamine)-L-ala-D-glu-meso-2,6-diaminopimeloyl-D-ala-D-ala + 0.139553 UTP + 0.409798 L-Valine + 0.000330231 Zinc => 52.2462 ADP + 52.2462 H+ + 52.242 Phosphate + 0.749462 Diphosphate  (cytosol)

Genes: NP_602249.1, NP_600728.1, NP_601979.2, NP_600495.1, NP_601719.1, NP_601551.1, NP_601116.1